MapMan bin: Cytoskeleton organisation > microtubular network > microtubule Tubulin heterodimer formation > gamma-Tubulin Ring Complex (gamma-TuRC)
Species: Ananas comosus
Database: MapMan bin assignment (PLAZA 5.0)
Identifier: 20.1.2.1
Parent bin: Cytoskeleton organisation > microtubular network > microtubule Tubulin heterodimer formation
Child terms with annotated genes: Cytoskeleton organisation > microtubular network > microtubule Tubulin heterodimer formation > gamma-Tubulin Ring Complex (gamma-TuRC) > gamma tubulin component TUG1 (1); Cytoskeleton organisation > microtubular network > microtubule Tubulin heterodimer formation > gamma-Tubulin Ring Complex (gamma-TuRC) > component GCP2 (2); Cytoskeleton organisation > microtubular network > microtubule Tubulin heterodimer formation > gamma-Tubulin Ring Complex (gamma-TuRC) > component GCP3 (1); Cytoskeleton organisation > microtubular network > microtubule Tubulin heterodimer formation > gamma-Tubulin Ring Complex (gamma-TuRC) > component GCP4 (1); Cytoskeleton organisation > microtubular network > microtubule Tubulin heterodimer formation > gamma-Tubulin Ring Complex (gamma-TuRC) > component GCP5 (1); Cytoskeleton organisation > microtubular network > microtubule Tubulin heterodimer formation > gamma-Tubulin Ring Complex (gamma-TuRC) > component GCP6 (1); Cytoskeleton organisation > microtubular network > microtubule Tubulin heterodimer formation > gamma-Tubulin Ring Complex (gamma-TuRC) > regulatory component GCP-WD/NEDD1 (1)

Cytoskeleton organisation > microtubular network > microtubule Tubulin heterodimer formation > gamma-Tubulin Ring Complex (gamma-TuRC) > gamma tubulin component TUG1 (1):
LOC109724365

Cytoskeleton organisation > microtubular network > microtubule Tubulin heterodimer formation > gamma-Tubulin Ring Complex (gamma-TuRC) > component GCP2 (2):
Aco014047, Aco011562

Cytoskeleton organisation > microtubular network > microtubule Tubulin heterodimer formation > gamma-Tubulin Ring Complex (gamma-TuRC) > component GCP3 (1):
- LOC109706967 (gamma-tubulin complex component 3)

Cytoskeleton organisation > microtubular network > microtubule Tubulin heterodimer formation > gamma-Tubulin Ring Complex (gamma-TuRC) > component GCP4 (1):
Aco019211

Cytoskeleton organisation > microtubular network > microtubule Tubulin heterodimer formation > gamma-Tubulin Ring Complex (gamma-TuRC) > component GCP5 (1):
- Aco005257

Cytoskeleton organisation > microtubular network > microtubule Tubulin heterodimer formation > gamma-Tubulin Ring Complex (gamma-TuRC) > component GCP6 (1):
LOC109709230

Cytoskeleton organisation > microtubular network > microtubule Tubulin heterodimer formation > gamma-Tubulin Ring Complex (gamma-TuRC) > regulatory component GCP-WD/NEDD1 (1):
Aco023651
